MapMan bin: RNA processing > messenger ribonucleoparticle (mRNP) export > TREX/THO mRNP trafficking complex > UAP56-associated mRNA export factor (MOS11)
Species: Aegilops tauschii
Database: MapMan bin assignment (PLAZA 5.0)
Identifier: 16.10.1.4
Parent bin: RNA processing > messenger ribonucleoparticle (mRNP) export > TREX/THO mRNP trafficking complex

Genes assigned to this bin (1):
- AET4Gv20515600
